Na+-translocating NADH dehydrogenase in Grimontia hollisae FDAARGOS 111

Genome GCF_001558255.2 (Gammaproteobacteria); 7 of 7 orthologous groups present.

- NqrA, Na+-transporting NADH:ubiquinone oxidoreductase, subunit NqrA (COG1726; EC 7.2.1.1): AL542_RS13380 (WP_005503707.1, 446 aa)
- NqrB, Na+-transporting NADH:ubiquinone oxidoreductase, subunit NqrB (COG1805; EC 7.2.1.1): AL542_RS13385 (WP_005503706.1, 414 aa)
- NqrC, Na+-transporting NADH:ubiquinone oxidoreductase, subunit NqrC (COG2869; EC 7.2.1.1): AL542_RS13390 (WP_005503705.1, 260 aa)
- NqrD, Na+-transporting NADH:ubiquinone oxidoreductase, subunit NqrD (COG1347; EC 7.2.1.1): AL542_RS13395 (WP_005503704.1, 210 aa)
- NqrE, Na+-transporting NADH:ubiquinone oxidoreductase, subunit NqrE (COG2209; EC 7.2.1.1): AL542_RS13400 (WP_005503703.1, 198 aa)
- NqrF, Na+-transporting NADH:ubiquinone oxidoreductase, subunit NqrF (COG2871; EC 7.2.1.1): AL542_RS13405 (WP_005503702.1, 407 aa)
- NqrM, Na+-NQR maturation protein NqrM (COG2991): AL542_RS00065 (WP_040528847.1, 68 aa), AL542_RS13415 (WP_005503700.1, 73 aa)
